Thiamine diphosphate biosynthesis in Lishizhenia tianjinensis

Class: Cofactor biosynthesis. Proteins placed by automatic annotation (unreviewed entries).

Sub-pathway: thiamine diphosphate from thiamine phosphate
Step 1 of 1: thiamine-phosphate kinase (EC 2.7.4.16). Genes: thiL (SAMN05216474_1573, A0A1I6ZRS0)
  thiamine phosphate + ATP = thiamine diphosphate + ADP [RHEA:15913]

Not placed at a step:
Member: phosphomethylpyrimidine synthase (EC 4.1.99.17). Genes: thiC (SAMN05216474_2442, A0A1I7B0L4)
  5-amino-1-(5-phospho-beta-D-ribosyl)imidazole + S-adenosyl-L-methionine = 4-amino-2-methyl-5-(phosphooxymethyl)pyrimidine + CO + 5'-deoxyadenosine + formate + L-methionine + 3 H(+) [RHEA:24840]
Member: thiazole synthase (EC 2.8.1.10). Genes: thiG (SAMN05216474_1611, A0A1I6ZTK0)
  [ThiS sulfur-carrier protein]-C-terminal-Gly-aminoethanethioate + 2-iminoacetate + 1-deoxy-D-xylulose 5-phosphate = [ThiS sulfur-carrier protein]-C-terminal Gly-Gly + 2-[(2R,5Z)-2-carboxy-4-methylthiazol-5(2H)-ylidene]ethyl phosphate + 2 H2O + H(+) [RHEA:26297]
